phospholipid biosynthesis II

Organism: Populus trichocarpa
Source: PoplarCyc Gramene table (computationally predicted pathway/genome database)

Reactions in order:
1. a CDP-diacylglycerol + L-serine => CMP + a phosphatidylserine + H+ (EC 2.7.8.8; PHOSPHASERSYN-RXN)
   no enzyme is linked to this step in the database
2. a phosphatidylethanolamine + L-serine <=> a phosphatidylserine + ethanolamine (EC 2.7.8.29; RXN-1382)
   no enzyme is linked to this step in the database
3. a CDP-diacylglycerol + myo-inositol => a 1-phosphatidyl-1D-myo-inositol + CMP + H+ (EC 2.7.8.11; 2.7.8.11-RXN)
   enzyme: CDP-diacylglycerol-inositol 3-phosphatidyltransferase, encoded by GDPS-51943, GDPS-52713

Genes (2): GDPS-51943, GDPS-52713

Identifier: PHOSLIPSYN2-PWY
Synonyms: phosphoglyceride biosynthesis
Pathway class: Phospholipid Biosynthesis
Evidence in the reference record: author statement

Summary (from the reference record of this pathway):
Phospholipids are the major structural components of biological membranes. Some phospholipids (i.e. phosphatidylinositol) also serve as important lipid-signaling molecules. In plants, phospholipids predominate extra-chloroplast membranes including the plasma membrane, mitochondria membrane, endoplasmic reticulum, and microsomal membrane, with phosphatidylcholine and phosphatidylethanolamine being the major constituents. On the other hand, glycolipids predominate chloroplast envolope and thylakoid membranes. Phosphatidylglycerol is the only phospholipid found in chloroplast thylakoids, and is critical for the structural and functional integrity of the thylakoid membranes. Phospholipids are mostly synthesized in the endoplasmic reticulum membrane. Once synthesized, they are transported to other phospholipid containing membranes. However, genetic and biochemical evidence has demonstrated that phosphatidylglycerol can be synthesized in the plastids[PMID 16774646]. In addition, mitochondria also contain enzymes for phospholipid synthesis, thus we cannot rule out the possibility that phospholipids can be synthesized there.
